RNA biosynthesis > transcriptional regulation > AP2/ERF  transcription factor superfamily
Miscanthus sinensis, MapMan bin assignment (PLAZA 5.0)

Identifier: 15.5.7
Parent bin: RNA biosynthesis > transcriptional regulation
Child terms with annotated genes: RNA biosynthesis > transcriptional regulation > AP2/ERF  transcription factor superfamily > transcription factor (ERF) (116); RNA biosynthesis > transcriptional regulation > AP2/ERF  transcription factor superfamily > transcription factor (DREB) (66); RNA biosynthesis > transcriptional regulation > AP2/ERF  transcription factor superfamily > transcription factor (AP2) (48); RNA biosynthesis > transcriptional regulation > AP2/ERF  transcription factor superfamily > transcription factor (APD1) (3); RNA biosynthesis > transcriptional regulation > AP2/ERF  transcription factor superfamily > transcription factor (AP2-RAV) (9)

RNA biosynthesis > transcriptional regulation > AP2/ERF  transcription factor superfamily > transcription factor (ERF) (116):
Misin12G186900, Misin06G129900, Misin04G065000, Misin15G156600, Misin08G183300, Misin02G269700, Misin04G392300, Misin05G265000, Misin17G187700, Misin10G084600, Misin11G060200, Misin12G256400, Misin04G076000, Misin04G388600, Misin03G138300, Misin18G060600, Misin10G041400, Misin14G051200, Misin06G350800, MisinT186000, Misin06G288300, Misin13G144000, Misin03G063800, Misin07G515600, Misin16G187600,
Misin04G253000, Misin01G031700, MisinT280800, Misin15G072600, MisinT247700, Misin12G063100, Misin13G135900, Misin05G365300, Misin08G148400, Misin03G057700, Misin03G243900, MisinT289100, Misin07G284500, Misin08G226100, Misin03G178500, Misin03G118800, Misin16G000300, Misin08G090400, Misin08G070700, Misin01G280900, Misin19G073800, Misin17G187600, Misin12G186800, Misin05G142300, Misin18G199000,
Misin18G183500, Misin12G063500, Misin05G363000, Misin05G229300, Misin04G129800, Misin17G154300, Misin07G293300, Misin11G205600, Misin06G006200, Misin09G105400, Misin03G311600, Misin12G210400, Misin08G227900, Misin02G146800, Misin04G332000, Misin01G269000, Misin13G133200, Misin08G311200, Misin07G083800, Misin03G352300, Misin03G316400, Misin02G473400, Misin06G069600, Misin16G187500, Misin14G137200,
Misin04G207800, Misin05G302100, Misin04G197100, Misin18G073400, Misin19G176900, Misin12G186600, Misin06G288400, Misin18G050400, Misin02G018200, Misin11G241900, Misin07G430800, MisinT358700, Misin05G075600, Misin11G164200, Misin13G133300, MisinT256100, Misin12G267400, Misin07G390700, Misin01G215000, Misin07G430600, Misin16G158700, Misin06G202300, Misin11G164000, Misin08G286800, Misin06G263800,
MisinT301200, Misin03G118900, Misin04G358500, Misin08G147700, Misin07G526500, MisinT186200, Misin07G070300, Misin13G169700, Misin07G354700, Misin04G064900, Misin03G061300, Misin11G058800, Misin13G124900, Misin03G333600, Misin12G170200, Misin11G256300

RNA biosynthesis > transcriptional regulation > AP2/ERF  transcription factor superfamily > transcription factor (DREB) (66):
- Misin11G167000
- Misin12G249800
- Misin06G046500
- Misin06G386000
- Misin19G158300
- Misin11G166900
- Misin18G097500
- Misin05G363500
- Misin11G236400
- MisinT526900
- Misin01G302400
- Misin06G350200
- Misin12G185800
- Misin07G435600
- Misin02G339700
- Misin07G476600
- Misin02G490100
- Misin04G171400
- Misin16G240700
- Misin01G358400
- Misin03G153000
- Misin11G148900
- Misin09G088000
- Misin02G232500
- Misin07G277100
- Misin08G225700
- Misin02G458600
- Misin17G146400
- Misin01G465000
- Misin05G029500
- MisinT220000
- Misin16G106600
- Misin07G499300
- Misin07G106800
- Misin10G067600
- Misin06G011200
- Misin02G271100
- Misin08G072800
- Misin19G055900
- Misin05G039900
- Misin12G185500
- Misin17G248400
- Misin11G166800
- Misin01G282100
- Misin17G175300
- Misin17G108200
- Misin12G091400
- Misin02G447900
- Misin07G106700
- Misin08G224200
- Misin11G088000
- Misin06G031500
- Misin08G224300
- Misin12G157500
- Misin01G247700
- Misin18G163000
- Misin18G056300
- Misin11G192700
- Misin12G185600
- Misin01G508200
- MisinT217700
- Misin07G277000
- Misin02G291200
- Misin16G171500
- Misin13G142400
- Misin07G435700

RNA biosynthesis > transcriptional regulation > AP2/ERF  transcription factor superfamily > transcription factor (AP2) (48):
Misin01G029200 Misin01G071900 Misin01G375400 Misin01G427100 Misin01G463300 Misin02G011100 Misin02G053300 Misin02G364900 Misin02G439900 Misin02G457100 Misin03G072600 Misin03G173900 Misin04G031900 Misin04G084500 Misin04G184600 Misin05G310400 Misin05G355700 Misin06G299400 Misin06G359700 Misin07G158300 Misin07G297900 Misin07G403300 Misin07G480000 Misin08G199500 Misin08G271600
Misin09G006800 Misin09G112500 Misin10G006900 Misin11G236600 Misin11G242700 Misin12G019500 Misin12G249900 Misin12G255000 Misin13G038800 Misin13G119100 Misin13G131700 Misin16G127900 Misin16G214100 Misin17G127800 Misin17G215800 Misin18G036400 Misin18G201300 Misin18G213600 Misin19G033200 Misin19G193100 MisinT140200 MisinT189200 MisinT413100

RNA biosynthesis > transcriptional regulation > AP2/ERF  transcription factor superfamily > transcription factor (APD1) (3):
- Misin07G375400
- Misin08G139900
- Misin06G012600

RNA biosynthesis > transcriptional regulation > AP2/ERF  transcription factor superfamily > transcription factor (AP2-RAV) (9):
Misin06G229100, Misin16G052800, Misin16G063600, Misin16G223800, Misin17G059300, Misin17G229300, MisinT148700, MisinT241800, MisinT530500
